# Fluorobenzoate degradation - Ancylobacter sp. TS-1
KEGG pathway anc00364
Organism: Ancylobacter sp. TS-1 (Prokaryotes > Bacteria > Alphaproteobacteria > Ancylobacter)
Genes are placed on KEGG's reference pathway by orthology. The organism may not use every step.
Class: Metabolism > Xenobiotics biodegradation and metabolism

[Reactions]
5-Fluoromuconolactone => 2-Maleylacetate. 5-Fluoromuconolactone + H2O <=> 2-Maleylacetate + Hydrofluoric acid (R08120, EC 3.1.1.45). Catalysed by carboxymethylenebutenolidase: GBB76_01190.
4-Fluoromuconolactone => 2-Maleylacetate. 4-Fluoromuconolactone + H2O <=> 2-Maleylacetate + Hydrofluoric acid (R08121, EC 3.1.1.45). Catalysed by carboxymethylenebutenolidase: GBB76_01190.
